Protein glycosylation in Allocoleopsis franciscana PCC 7113

Class: Protein modification. Proteins placed by automatic annotation (unreviewed entries).

Other members. Genes: Mic7113_4662 (K9WIU6), Mic7113_4145 (K9WJY4), Mic7113_5576 (K9WM00)
